Glycerol degradation via glycerol kinase pathway in Paramicrobacterium agarici

Class: Polyol metabolism. Proteins placed by automatic annotation (unreviewed entries).

Sub-pathway: sn-glycerol 3-phosphate from glycerol
Step 1 of 1: glycerol kinase (EC 2.7.1.30). Genes: glpK (ATJ78_2966, A0A2A9DZG2)
  glycerol + ATP = sn-glycerol 3-phosphate + ADP + H(+) [RHEA:21644]
